One subsystem of EMBL GEMs Rhodococcus corynebacterioides NBRC 14404, a genome-scale metabolic model of Rhodococcus corynebacterioides NBRC 14404: 7 reactions and 10 genes.
The model file names no subsystems; reactions are grouped by the subsystem or pathway that their identifiers have in BiGG, VMH, KEGG or MetaCyc, so a group may be only a fragment of its pathway.

1. Alanyl aminopeptidase (cys-gly), EC 3.4.13.18
   Cys-Gly + H2O => L-Cysteine + Glycine  (cytosol)
   Genes: pepN [WP_068152385_1] or RC2_RS10955 [WP_082895419_1]

2. Sulfate adenyltransferase, EC 2.7.7.4
   ATP + GTP + H2O + Sulfate => Adenosine 5'-phosphosulfate + GDP + Phosphate + Diphosphate  (cytosol)
   Genes: tuf [WP_068151641_1] or (cysD [WP_068146939_1] and WP_068146942.1)

3. Adenylyl-sulfate kinase, EC 2.7.1.25
   Adenosine 5'-phosphosulfate + ATP => ADP + H+ + 3'-Phosphoadenylyl sulfate  (cytosol)
   Genes: RC2_RS01045 [WP_068145342_1] or (cysD [WP_068146939_1] and WP_068146942.1)

4. Phosphoadenylyl-sulfate reductase (thioredoxin), EC 1.8.4.8
   3'-Phosphoadenylyl sulfate + Reduced thioredoxin => 2 H+ + Adenosine 3',5'-bisphosphate + Sulfite + Oxidized thioredoxin  (cytosol)
   Genes: RC2_RS11420 [WP_068146936_1] or trxA [WP_068153258_1]

5. 3',5'-bisphosphate nucleotidase, EC 3.1.3.7
   H2O + Adenosine 3',5'-bisphosphate => AMP + Phosphate  (cytosol)

6. Serine O-acetyltransferase, EC 2.3.1.30
   Acetyl-CoA + L-Serine <=> O-Acetyl-L-serine + CoA  (cytosol)
   Genes: RC2_RS13365 [WP_068152015_1]

7. Cysteine synthase, EC 2.5.1.65
   O-Acetyl-L-serine + Hydrogen sulfide => Acetate + L-Cysteine + H+  (cytosol)
   Genes: WP_082895658.1

Genes: RC2_RS01045, cysD, WP_068146942.1, pepN, RC2_RS10955, WP_082895658.1, RC2_RS11420, trxA, tuf, RC2_RS13365

Subsystem: Cysteine Metabolism